CDP-diacylglycerol biosynthesis in [Clostridium] cellulosi

Class: Phospholipid metabolism. Proteins placed by automatic annotation (unreviewed entries).

Sub-pathway: CDP-diacylglycerol from sn-glycerol 3-phosphate
Step 3 of 3: phosphatidate cytidylyltransferase (EC 2.7.7.41). Genes: CCDG5_1647 (A0A078KUB3)
  a 1,2-diacyl-sn-glycero-3-phosphate + CTP + H(+) = a CDP-1,2-diacyl-sn-glycerol + diphosphate [RHEA:16229]
